Purine and Pyrimidine Biosynthesis in Desulfurella amilsii TR1
Subsystem of EMBL GEMs Desulfurella amilsii TR1, a genome-scale metabolic model of Desulfurella amilsii TR1. It holds 22 reactions and 20 genes.
The model file names no subsystems; reactions are grouped by the subsystem or pathway that their identifiers have in BiGG, VMH, KEGG or MetaCyc, so a group may be only a fragment of its pathway.

1. Adenylosuccinate synthase (ADSS), EC 6.3.4.4
   L-Aspartate + GTP + IMP → N6-(1,2-Dicarboxyethyl)-AMP + GDP + 2 H+ + Phosphate  (cytosol)
   Genes: WP_086033976.1

2. Adenylsuccinate lyase (ADSL1r), EC 4.3.2.2
   N6-(1,2-Dicarboxyethyl)-AMP ⇌ AMP + Fumarate  (cytosol)
   Genes: WP_086034057.1

3. Adenylosuccinate lyase (ADSL2r), EC 4.3.2.2
   (S)-2-[5-Amino-1-(5-phospho-D-ribosyl)imidazole-4-carboxamido]succinate ⇌ 5-Amino-1-(5-Phospho-D-ribosyl)imidazole-4-carboxamide + Fumarate  (cytosol)
   Genes: WP_086034057.1

4. Phosphoribosylaminoimidazolecarboxamide formyltransferase (AICART), EC 2.1.2.3
   10-Formyltetrahydrofolate + 5-Amino-1-(5-Phospho-D-ribosyl)imidazole-4-carboxamide ⇌ 5-Formamido-1-(5-phospho-D-ribosyl)imidazole-4-carboxamide + 5,6,7,8-Tetrahydrofolate  (cytosol)
   Genes: WP_086033034.1

5. IMP cyclohydrolase (IMPC), EC 3.5.4.10
   H2O + IMP ⇌ 5-Formamido-1-(5-phospho-D-ribosyl)imidazole-4-carboxamide  (cytosol)
   Genes: WP_086033034.1

6. Phosphoribosylglycinamide formyltransferase (GARFT), EC 2.1.2.2
   10-Formyltetrahydrofolate + N1-(5-Phospho-D-ribosyl)glycinamide ⇌ N2-Formyl-N1-(5-phospho-D-ribosyl)glycinamide + H+ + 5,6,7,8-Tetrahydrofolate  (cytosol)
   Genes: WP_086034410.1

7. Phosphoribosylformylglycinamidine synthase (PRFGS), EC 6.3.5.3
   ATP + N2-Formyl-N1-(5-phospho-D-ribosyl)glycinamide + L-Glutamine + H2O → ADP + 2-(Formamido)-N1-(5-phospho-D-ribosyl)acetamidine + L-Glutamate + H+ + Phosphate  (cytosol)
   Genes: WP_086032879.1

8. Phosphoribosylaminoimidazole synthase (PRAIS), EC 6.3.3.1
   ATP + 2-(Formamido)-N1-(5-phospho-D-ribosyl)acetamidine → ADP + 5-amino-1-(5-phospho-D-ribosyl)imidazole + 2 H+ + Phosphate  (cytosol)
   Genes: WP_086034742.1

9. Aspartate carbamoyltransferase (ASPCT), EC 2.1.3.2
   L-Aspartate + Carbamoyl phosphate → N-Carbamoyl-L-aspartate + H+ + Phosphate  (cytosol)
   Genes: WP_086033651.1

10. Dihydroorotase (DHORTS), EC 3.5.2.3
   (S)-Dihydroorotate + H2O ⇌ N-Carbamoyl-L-aspartate + H+  (cytosol)
   Genes: WP_086034412.1

11. CTP synthase (glutamine) (CTPS2), EC 6.3.4.2
   ATP + L-Glutamine + H2O + UTP → ADP + CTP + L-Glutamate + 2 H+ + Phosphate  (cytosol)
   Genes: WP_086033024.1

12. Dihydroorotic acid (menaquinone-8) (DHORD5)
   (S)-Dihydroorotate + Menaquinone 8 → Menaquinol 8 + Orotate  (cytosol)
   Genes: WP_086033183.1 and WP_086033184.1

13. Orotate phosphoribosyltransferase (ORPT), EC 2.4.2.10
   Orotidine 5'-phosphate + Diphosphate ⇌ Orotate + 5-Phospho-alpha-D-ribose 1-diphosphate  (cytosol)
   Genes: WP_086034522.1

14. Glutamine phosphoribosyldiphosphate amidotransferase (GLUPRT), EC 2.4.2.14
   L-Glutamine + H2O + 5-Phospho-alpha-D-ribose 1-diphosphate → L-Glutamate + Diphosphate + 5-Phospho-beta-D-ribosylamine  (cytosol)
   Genes: WP_086034633.1

15. Phosphoribosylglycinamide synthase (PRAGSr), EC 6.3.4.13
   ATP + Glycine + 5-Phospho-beta-D-ribosylamine ⇌ ADP + N1-(5-Phospho-D-ribosyl)glycinamide + H+ + Phosphate  (cytosol)
   Genes: WP_086034489.1

16. Dihydoorotic acid dehydrogenase  irreversible (DHORDi), EC 1.3.99.11
   (S)-Dihydroorotate + O2 → Hydrogen peroxide + Orotate  (cytosol)
   Genes: WP_086033183.1 and WP_086033184.1

17. IMP dehydrogenase (IMPD), EC 1.1.1.205
   H2O + IMP + NAD+ → H+ + NADH + Xanthosine 5'-phosphate  (cytosol)
   Genes: WP_086033270.1

18. GMP synthase (GMPS), EC 6.3.5.2
   ATP + Ammonium + Xanthosine 5'-phosphate → AMP + GMP + 2 H+ + Diphosphate  (cytosol)
   Genes: WP_086033099.1 or WP_086033890.1

19. Guanylate kinase  GMPdATP (GK2), EC 2.7.4.8
   DATP + GMP ⇌ DADP + GDP  (cytosol)
   Genes: WP_086033330.1

20. GMP synthase (GMPS2), EC 6.3.5.2
   ATP + L-Glutamine + H2O + Xanthosine 5'-phosphate → AMP + L-Glutamate + GMP + 2 H+ + Diphosphate  (cytosol)
   Genes: WP_086033099.1 or WP_086033890.1

21. Orotidine-5'-phosphate decarboxylase (OMPDC), EC 4.1.1.23
   H+ + Orotidine 5'-phosphate → CO2 + UMP  (cytosol)
   Genes: WP_086034523.1

22. Phosphoribosylaminoimidazolesuccinocarboxamide synthase (PRASCSi), EC 6.3.2.6
   5-amino-1-(5-phospho-D-ribosyl)imidazole-4-carboxylate + L-Aspartate + ATP → (S)-2-[5-Amino-1-(5-phospho-D-ribosyl)imidazole-4-carboxamido]succinate + ADP + H+ + Phosphate  (cytosol)
   Genes: WP_086034242.1